glycerol-3-phosphate shuttle

Organism: Oryza rufipogon
Source: OrufipogonCyc enzyme list, placed on PMN pathways by enzyme name (computationally predicted pathway/genome database)

Reactions in order:
1. glycerone phosphate + NADH + H+ => sn-glycerol 3-phosphate + NAD+ (EC 1.1.1.8; 1.1.1.8-RXN)
   enzyme: Glycerol-3-phosphate dehydrogenase, encoded by ORUFI04G05490
   enzyme: glycerol 3-phosphate dehydrogenase, encoded by ORUFI07G07840, ORUFI01G37440, ORUFI05G22730, ORUFI01G46930, ORUFI01G48920
   follows step 2
2. an electron-transfer quinone + sn-glycerol 3-phosphate [in] => an electron-transfer quinol + glycerone phosphate [in] (EC 1.1.5.3; RXN-15745; location: inner membrane (sensu Gram-negative Bacteria))
   no enzyme is linked to this step in the database

Genes (6): ORUFI04G05490, ORUFI07G07840, ORUFI01G37440, ORUFI05G22730, ORUFI01G46930, ORUFI01G48920

Identifier: PWY-6118
Synonyms: G3P shuttle; glycerol-3-P shuttle
Pathway class: Other
Linked pathways: glycerone phosphate -> glycolysis I (from glucose 6-phosphate)
Evidence in the reference record: computational, experimental
References: PMID 2719977

Summary (from the reference record of this pathway):
The rates of oxidation and reduction of NAD and NADH must be balanced for the continuation of both catabolism and anabolism. NADH, produced in the cytosol during glycolysis, need to be oxidized to NAD+. The net NADH oxidation process in the cell occurs primarily via mitochondrial respiration. However, NADH cannot traverse the inner mitochondrial membrane [PMID 16661409]. Therefore, cytosolic reducing equivalents must be transferred to the mitochondria through metabolite shuttles that operate between the two compartments. One such shuttle is the glycerol-3-phosphate shuttle (G3P shuttle). This shuttle involves the combined actions of a cytoplasmic glycerol-3-phosphate dehydrogenase (NAD+) (EC 1.1.1.8) and a FAD-dependent mitochondrial glycerol-3-phosphate dehydrogenase (EC 1.1.5.3). The cytosolic enzyme consumes NADH during the conversion of dihydroxyacetone phosphate to sn-glycerol-3-phosphate, which can pass through the permeable mitochondrial outer membrane. sn-glycerol-3-phosphate is then reoxidized to dihydroxyacetone phosphate at the outer surface of the inner mitochondrial membrane by the mitochondrial FAD-dependent enzyme, which donates the electrons to the mitochondrial quinone pool. The dihydroxyacetone phosphate is subsequently channeled back to the cytosol. The shuttle operates in yeast, animals and plants [PMID 16415206].
